Reactions with no subsystem in unclassified Clostridiales 3 (metagenomic species pangenome msp_1712) (part 2 of 2)
Subsystem of Gut microbiome atlas model msp_1712, a genome-scale metabolic model of unclassified Clostridiales 3 (metagenomic species pangenome msp_1712). It holds 318 reactions.

reaction | equation | compartment | EC | gene rule | PMID
rxn07993: 3-oxoacyl-[acyl-carrier-protein] reductase (n-C18:1) | NADPH + H+ + 3-oxo-cis-vacc-11-enoyl-[acyl-carrier protein] -> NADP + (R)-3-hydroxy-cis-vacc-11-enoyl-[acyl-carrier protein] | cytosol | 1.1.1.100 | - | -
rxn07994: 3-oxoacyl-[acyl-carrier-protein] reductase (n-C4:0) | NADPH + H+ + Acetoacetyl-ACP -> NADP + (R)-3-Hydroxyacyl-[acyl-carrier protein] | cytosol | 1.1.1.100 | - | -
rxn08180: Biotin synthase | S-Adenosyl-L-methionine + S + Dethiobiotin -> L-Methionine + H+ + BIOT + 5'-Deoxyadenosine | cytosol | 2.8.1.6 | - | -
rxn08386: enoyl-[acyl-carrier-protein] reductase (NADH) (n-C12:1) | NADH + H+ + trans-3-cis-5-dodecenoyl-[acyl-carrier protein] -> NAD + cis-dodec-5-enoyl-[acyl-carrier protein] | cytosol | 1.3.1.9 | - | -
rxn08390: enoyl-[acyl-carrier-protein] reductase (NADH) (n-C14:1) | NADH + H+ + trans-3-cis-7-myristoleoyl-[acyl-carrier protein] -> NAD + Tetradecenoyl-ACP | cytosol | 1.3.1.9 | - | -
rxn08085: 1-tetradec-7-enoyl-sn-glycerol 3-phosphate O-acyltransferase (n-C14:1) | Tetradecenoyl-ACP + 1-tetradec-7-enoyl-sn-glycerol 3-phosphate <-> ACP + 1,2-ditetradec-7-enoyl-sn-glycerol 3-phosphate | cytosol | 2.3.1.51 | - | -
rxn08089: 1-octadec-7-enoyl-sn-glycerol 3-phosphate O-acyltransferase (n-C18:1) | Octadecenoyl-ACP + 1-octadec-11-enoyl-sn-glycerol 3-phosphate <-> ACP + 1,2-dioctadec-11-enoyl-sn-glycerol 3-phosphate | cytosol | 2.3.1.51 | - | -
rxn08548: glycerol-3-phosphate acyltransferase (C14:1) | Glycerol-3-phosphate + Tetradecenoyl-ACP <-> ACP + 1-tetradec-7-enoyl-sn-glycerol 3-phosphate | cytosol | 2.3.1.15 | - | -
rxn08552: glycerol-3-phosphate acyltransferase (C18:1) | Glycerol-3-phosphate + Octadecenoyl-ACP <-> ACP + 1-octadec-11-enoyl-sn-glycerol 3-phosphate | cytosol | 2.3.1.15 | - | -
rxn08802: Lysophospholipase L1 (2-acylglycerophosphotidate, n-C18:1) (periplasm) | H2O + 1-octadec-11-enoyl-sn-glycerol 3-phosphate -> H+ + Glycerol-3-phosphate + octadecenoate | cytosol | 3.1.1.5 | - | -
rxn08546: glycerol-3-phosphate acyltransferase (C12:0) | Glycerol-3-phosphate + Dodecanoyl-ACP -> ACP + 1-dodecanoyl-sn-glycerol 3-phosphate | cytosol | 2.3.1.15 | - | -
rxn08083: 1-tetradecanoyl-sn-glycerol 3-phosphate O-acyltransferase (n-C12:0) | Dodecanoyl-ACP + 1-dodecanoyl-sn-glycerol 3-phosphate -> ACP + 1,2-didodecanoyl-sn-glycerol 3-phosphate | cytosol | 2.3.1.51 | - | -
rxn08796: Lysophospholipase L1 (2-acylglycerophosphotidate, n-C12:0) (periplasm) | H2O + 1-dodecanoyl-sn-glycerol 3-phosphate -> H+ + Glycerol-3-phosphate + ddca | cytosol | 3.1.1.5 | - | -
rxn08547: glycerol-3-phosphate acyltransferase (C14:0) | Glycerol-3-phosphate + Myristoyl-ACP -> ACP + 1-tetradecanoyl-sn-glycerol 3-phosphate | cytosol | 2.3.1.15 | - | -
rxn08084: 1-tetradecanoyl-sn-glycerol 3-phosphate O-acyltransferase (n-C14:0) | Myristoyl-ACP + 1-tetradecanoyl-sn-glycerol 3-phosphate -> ACP + 1,2-ditetradecanoyl-sn-glycerol 3-phosphate | cytosol | 2.3.1.51 | - | -
rxn08797: Lysophospholipase L1 (2-acylglycerophosphotidate, n-C14:0) (periplasm) | H2O + 1-tetradecanoyl-sn-glycerol 3-phosphate -> H+ + Glycerol-3-phosphate + Myristic acid | cytosol | 3.1.1.5 | - | -
rxn08549: glycerol-3-phosphate acyltransferase (C16:0) | Glycerol-3-phosphate + Palmitoyl-ACP -> ACP + 1-hexadecanoyl-sn-glycerol 3-phosphate | cytosol | 2.3.1.15 | - | -
rxn08086: 1-hexadecanoyl-sn-glycerol 3-phosphate O-acyltransferase (n-C16:0) | Palmitoyl-ACP + 1-hexadecanoyl-sn-glycerol 3-phosphate -> ACP + 1,2-dihexadecanoyl-sn-glycerol 3-phosphate | cytosol | 2.3.1.51 | - | -
rxn08799: Lysophospholipase L1 (2-acylglycerophosphotidate, n-C16:0) (periplasm) | H2O + 1-hexadecanoyl-sn-glycerol 3-phosphate -> H+ + Glycerol-3-phosphate + Palmitate | cytosol | 3.1.1.5 | - | -
rxn08550: glycerol-3-phosphate acyltransferase (C16:1) | Glycerol-3-phosphate + Hexadecenoyl-ACP -> ACP + 1-hexadec-9-enoyl-sn-glycerol 3-phosphate | cytosol | 2.3.1.15 | - | -
rxn08087: 1-hexadec-7-enoyl-sn-glycerol 3-phosphate O-acyltransferase (n-C16:1) | Hexadecenoyl-ACP + 1-hexadec-9-enoyl-sn-glycerol 3-phosphate -> ACP + 1,2-dihexadec-9-enoyl-sn-glycerol 3-phosphate | cytosol | 2.3.1.51 | - | -
rxn08800: Lysophospholipase L1 (2-acylglycerophosphotidate, n-C16:1) (periplasm) | H2O + 1-hexadec-9-enoyl-sn-glycerol 3-phosphate -> H+ + Glycerol-3-phosphate + hexadecenoate | cytosol | 3.1.1.5 | - | -
rxn08551: glycerol-3-phosphate acyltransferase (C18:0) | Glycerol-3-phosphate + Octadecanoyl-ACP -> ACP + 1-octadecanoyl-sn-glycerol 3-phosphate | cytosol | 2.3.1.15 | - | -
rxn08088: 1-octadecanoyl-sn-glycerol 3-phosphate O-acyltransferase (n-C18:0) | Octadecanoyl-ACP + 1-octadecanoyl-sn-glycerol 3-phosphate -> ACP + 1,2-dioctadecanoyl-sn-glycerol 3-phosphate | cytosol | 2.3.1.51 | - | -
rxn08801: Lysophospholipase L1 (2-acylglycerophosphotidate, n-C18:0) (periplasm) | H2O + 1-octadecanoyl-sn-glycerol 3-phosphate -> H+ + Glycerol-3-phosphate + ocdca | cytosol | 3.1.1.5 | - | -
rxn09108: Phosphatidylglycerol synthase (n-C12:0) | Glycerol-3-phosphate + CDP-1,2-didodecanoylglycerol <-> CMP + Phosphatidylglycerophosphate didodecanoyl | cytosol | 2.7.8.5 | - | -
rxn09109: Phosphatidylglycerol synthase (n-C14:0) | Glycerol-3-phosphate + CDP-1,2-ditetradecanoylglycerol <-> CMP + Phosphatidylglycerophosphate ditetradecanoyl | cytosol | 2.7.8.5 | - | -
rxn09110: Phosphatidylglycerol synthase (n-C14:1) | Glycerol-3-phosphate + CDP-1,2-ditetradec-7-enoylglycerol <-> CMP + Phosphatidylglycerophosphate ditetradec-7-enoyl | cytosol | 2.7.8.5 | - | -
rxn09111: Phosphatidylglycerol synthase (n-C16:0) | Glycerol-3-phosphate + CDP-1,2-dihexadecanoylglycerol -> CMP + Phosphatidylglycerophosphate dihexadecanoyl | cytosol | 2.7.8.5 | - | -
rxn09112: Phosphatidylglycerol synthase (n-C16:1) | Glycerol-3-phosphate + CDP-1,2-dihexadec-9-enoylglycerol <-> CMP + Phosphatidylglycerophosphate dihexadec-9-enoyl | cytosol | 2.7.8.5 | - | -
rxn09113: Phosphatidylglycerol synthase (n-C18:0) | Glycerol-3-phosphate + CDP-1,2-dioctadecanoylglycerol <-> CMP + Phosphatidylglycerophosphate dioctadecanoyl | cytosol | 2.7.8.5 | - | -
rxn09114: Phosphatidylglycerol synthase (n-C18:1) | Glycerol-3-phosphate + CDP-1,2-dioctadec-11-enoylglycerol <-> CMP + Phosphatidylglycerophosphate dioctadec-11-enoyl | cytosol | 2.7.8.5 | - | -
rxn10202: palmitoyl-glycerol-3-phosphate O-acyltransferase | Glycerol-3-phosphate + Palmitoyl-CoA -> CoA + 1-hexadecanoyl-sn-glycerol 3-phosphate | cytosol | 2.3.1.15 | - | -
rxn10211: palmitoyl-1-acylglycerol-3-phosphate O-acyltransferase | Palmitoyl-CoA + 1-hexadecanoyl-sn-glycerol 3-phosphate -> CoA + 1,2-dihexadecanoyl-sn-glycerol 3-phosphate | cytosol | 2.3.1.51 | - | -
rxn10203: myristoyl-glycerol-3-phosphate O-acyltransferase | Glycerol-3-phosphate + Myristoyl-CoA -> CoA + 1-tetradecanoyl-sn-glycerol 3-phosphate | cytosol | 2.3.1.15 | - | -
rxn10212: myristoyl-1-acylglycerol-3-phosphate O-acyltransferase | Myristoyl-CoA + 1-tetradecanoyl-sn-glycerol 3-phosphate -> CoA + 1,2-ditetradecanoyl-sn-glycerol 3-phosphate | cytosol | 2.3.1.51 | - | -
rxn10259: isoheptadecanoyl-CDPdiacylglycerol:sn-glycerol-3-phosphate 3-phosphatidyltransferase | Glycerol-3-phosphate + CDP-1,2-diisoheptadecanoylglycerol -> CMP + Diisoheptadecanoylphosphatidylglycerophosphate | cytosol | 2.7.8.5 | - | -
rxn10260: anteisoheptadecanoyl-CDPdiacylglycerol:sn-glycerol-3-phosphate 3-phosphatidyltransferase | Glycerol-3-phosphate + CDP-1,2-dianteisoheptadecanoylglycerol -> CMP + Dianteisoheptadecanoylphosphatidylglycerophosphate | cytosol | 2.7.8.5 | - | -
rxn10261: isotetradecanoyl-CDPdiacylglycerol:sn-glycerol-3-phosphate 3-phosphatidyltransferase | Glycerol-3-phosphate + CDP-1,2-diisotetradecanoylglycerol -> CMP + Diisotetradecanoylphosphatidylglycerophosphate | cytosol | 2.7.8.5 | - | -
rxn10262: isopentadecanoyl-CDPdiacylglycerol:sn-glycerol-3-phosphate 3-phosphatidyltransferase | Glycerol-3-phosphate + CDP-1,2-diisopentadecanoylglycerol -> CMP + Diisopentadecanoylphosphatidylglycerophosphate | cytosol | 2.7.8.5 | - | -
rxn10263: anteisopentadecanoyl-CDPdiacylglycerol:sn-glycerol-3-phosphate 3-phosphatidyltransferase | Glycerol-3-phosphate + CDP-1,2-dianteisopentadecanoylglycerol -> CMP + Dianteisopentadecanoylphosphatidylglycerophosphate | cytosol | 2.7.8.5 | - | -
rxn10264: isohexadecanoyl-CDPdiacylglycerol:sn-glycerol-3-phosphate 3-phosphatidyltransferase | Glycerol-3-phosphate + CDP-1,2-diisohexadecanoylglycerol -> CMP + Diisohexadecanoylphosphatidylglycerophosphate | cytosol | 2.7.8.5 | - | -
rxn08454: fatty-acid-CoA ligase (octadecanoate transport via vectoral Co-A coupling) | ATP + CoA + H+ + ocdca -> PPi + AMP + strcoa | cytosol | 6.2.1.3 | - | -
rxn10213: stearoyl-1-acylglycerol-3-phosphate O-acyltransferase | strcoa + 1-octadecanoyl-sn-glycerol 3-phosphate -> CoA + 1,2-dioctadecanoyl-sn-glycerol 3-phosphate | cytosol | 2.3.1.51 | - | -
rxn08453: fatty-acid-CoA ligase (hexadecenoate transport via vectoral Co-A coupling) | ATP + CoA + H+ + hexadecenoate -> PPi + AMP + Hexadecenoyl-CoA | cytosol | 6.2.1.3 | - | -
rxn08449: fatty-acid-CoA ligase (dodecanoate transport via vectoral Co-A coupling) | ATP + CoA + H+ + ddca -> PPi + AMP + Lauroyl-CoA | cytosol | 6.2.1.3 | - | -
rxn08455: fatty-acid-CoA ligase (octadecenoate transport via vectoral Co-A coupling) | ATP + CoA + H+ + octadecenoate -> PPi + AMP + Octadecenoyl-CoA | cytosol | 6.2.1.3 | - | -
rxn08798: Lysophospholipase L1 (2-acylglycerophosphotidate, n-C14:1) (periplasm) | H2O + 1-tetradec-7-enoyl-sn-glycerol 3-phosphate -> H+ + Glycerol-3-phosphate + tetradecenoate | cytosol | 3.1.1.5 | - | -
rxn08451: fatty-acid-CoA ligase (tetradecenoate transport via vectoral Co-A coupling) | ATP + CoA + H+ + tetradecenoate -> PPi + AMP + Tetradecenoyl-CoA | cytosol | 6.2.1.3 | - | -
rxn08394: enoyl-[acyl-carrier-protein] reductase (NADH) (n-C16:1) | NADH + H+ + trans-3-cis-9-palmitoleoyl-[acyl-carrier protein] -> NAD + Hexadecenoyl-ACP | cytosol | 1.3.1.9 | - | -
rxn08396: enoyl-[acyl-carrier-protein] reductase (NADH) (n-C18:0) | NADH + H+ + trans-octadec-2-enoyl-[acyl-carrier protein] -> NAD + Octadecanoyl-ACP | cytosol | 1.3.1.9 | - | -
rxn08398: enoyl-[acyl-carrier-protein] reductase (NADH) (n-C18:1) | NADH + H+ + trans-3-cis-11-vacceoyl-[acyl-carrier protein] -> NAD + Octadecenoyl-ACP | cytosol | 1.3.1.9 | - | -
rxn08448: fatty-acid-CoA ligase (decanoate transport via vectoral Co-A coupling) | ATP + CoA + H+ + Decanoate -> PPi + AMP + Decanoyl-CoA | cytosol | 6.2.1.3 | - | -
rxn08456: fatty-acid-CoA ligase (hexanoate transport via vectoral Co-A coupling) | ATP + CoA + H+ + Hexanoate -> PPi + AMP + Hexanoyl-CoA | cytosol | 6.2.1.3 | - | -
rxn08457: fatty-acid-CoA ligase (octanoate transport via vectoral Co-A coupling) | ATP + CoA + H+ + octanoate -> PPi + AMP + Octanoyl-CoA | cytosol | 6.2.1.3 | - | -
rxn08803: Lysophospholipase L1 (2-acylglycerophosphoethanolamine, n-C12:0) (periplasm) | H2O + 1-Acyl-sn-glycero-3-phosphoethanolamine dodecanoyl -> H+ + Glycerophosphoethanolamine + ddca | cytosol | 3.1.1.5 | - | -
rxn08804: Lysophospholipase L1 (2-acylglycerophosphoethanolamine, n-C14:0) (periplasm) | H2O + 1-Acyl-sn-glycero-3-phosphoethanolamine tetradecanoyl -> H+ + Glycerophosphoethanolamine + Myristic acid | cytosol | 3.1.1.5 | - | -
rxn08805: Lysophospholipase L1 (2-acylglycerophosphoethanolamine, n-C14:1) (periplasm) | H2O + 1-Acyl-sn-glycero-3-phosphoethanolamine tetradec-7-enoyl -> H+ + Glycerophosphoethanolamine + tetradecenoate | cytosol | 3.1.1.5 | - | -
rxn08806: Lysophospholipase L1 (2-acylglycerophosphoethanolamine, n-C16:0) (periplasm) | H2O + 1-Acyl-sn-glycero-3-phosphoethanolamine hexadecanoyl -> H+ + Palmitate + Glycerophosphoethanolamine | cytosol | 3.1.1.5 | - | -
rxn08807: Lysophospholipase L1 (2-acylglycerophosphoethanolamine, n-C16:1) (periplasm) | H2O + 1-Acyl-sn-glycero-3-phosphoethanolamine hexadec-9-enoyl -> H+ + Glycerophosphoethanolamine + hexadecenoate | cytosol | 3.1.1.5 | - | -
rxn08808: Lysophospholipase L1 (2-acylglycerophosphoethanolamine, n-C18:0) (periplasm) | H2O + H+ + L-2-Lysophosphatidylethanolamine -> Glycerophosphoethanolamine + ocdca | cytosol | 3.1.1.5 | - | -
rxn08809: Lysophospholipase L1 (2-acylglycerophosphoethanolamine, n-C18:1) (periplasm) | H2O + L-2-Lysophosphatidylethanolamine -> H+ + Glycerophosphoethanolamine + octadecenoate | cytosol | 3.1.1.5 | - | -
rxn08810: Lysophospholipase L1 (2-acylglycerophosphoglycerol, n-C12:0) (periplasm) | H2O + 1-Acyl-sn-glycero-3-phosphoglycerol dodecanoyl -> H+ + ddca + Glycerophosphoglycerol | cytosol | 3.1.1.5 | - | -
rxn08811: Lysophospholipase L1 (2-acylglycerophosphoglycerol, n-C14:0) (periplasm) | H2O + 1-Acyl-sn-glycero-3-phosphoglycerol tetradecanoyl -> H+ + Glycerophosphoglycerol + Myristic acid | cytosol | 3.1.1.5 | - | -
rxn08812: Lysophospholipase L1 (2-acylglycerophosphoglycerol, n-C14:1) (periplasm) | H2O + 1-Acyl-sn-glycero-3-phosphoglycerol tetradec-7-enoyl -> H+ + Glycerophosphoglycerol + tetradecenoate | cytosol | 3.1.1.5 | - | -
rxn08813: Lysophospholipase L1 (2-acylglycerophosphoglycerol, n-C16:0) (periplasm) | H2O + 1-Acyl-sn-glycero-3-phosphoglycerol hexadecanoyl -> H+ + Palmitate + Glycerophosphoglycerol | cytosol | 3.1.1.5 | - | -
rxn08814: Lysophospholipase L1 (2-acylglycerophosphoglycerol, n-C16:1) (periplasm) | H2O + 1-Acyl-sn-glycero-3-phosphoglycerol hexadec-9-enoyl -> H+ + Glycerophosphoglycerol + hexadecenoate | cytosol | 3.1.1.5 | - | -
rxn08815: Lysophospholipase L1 (2-acylglycerophosphoglycerol, n-C18:0) (periplasm) | H2O + 1-Acyl-sn-glycero-3-phosphoglycerol octadecanoyl -> H+ + ocdca + Glycerophosphoglycerol | cytosol | 3.1.1.5 | - | -
rxn08816: Lysophospholipase L1 (2-acylglycerophosphoglycerol, n-C18:1) (periplasm) | H2O + 1-Acyl-sn-glycero-3-phosphoglycerol octadec-11-enoyl -> H+ + Glycerophosphoglycerol + octadecenoate | cytosol | 3.1.1.5 | - | -
rxn08817: Lysophospholipase L2 (2-acylglycerophosphotidate, n-C12:0) | H2O + 2-dodecanoyl-sn-glycerol 3-phosphate -> H+ + Glycerol-3-phosphate + ddca | cytosol | 3.1.1.5 | - | -
rxn08818: Lysophospholipase L2 (2-acylglycerophosphotidate, n-C14:0) | H2O + 2-tetradecanoyl-sn-glycerol 3-phosphate -> H+ + Glycerol-3-phosphate + Myristic acid | cytosol | 3.1.1.5 | - | -
rxn08819: Lysophospholipase L2 (2-acylglycerophosphotidate, n-C14:1) | H2O + 2-tetradec-7-enoyl-sn-glycerol 3-phosphate -> H+ + Glycerol-3-phosphate + tetradecenoate | cytosol | 3.1.1.5 | - | -
rxn08820: Lysophospholipase L2 (2-acylglycerophosphotidate, n-C16:0) | H2O + 2-hexadecanoyl-sn-glycerol 3-phosphate -> H+ + Glycerol-3-phosphate + Palmitate | cytosol | 3.1.1.5 | - | -
rxn08821: Lysophospholipase L2 (2-acylglycerophosphotidate, n-C16:1) | H2O + 2-hexadec-9-enoyl-sn-glycerol 3-phosphate -> H+ + Glycerol-3-phosphate + hexadecenoate | cytosol | 3.1.1.5 | - | -
rxn08822: Lysophospholipase L2 (2-acylglycerophosphotidate, n-C18:0) | H2O + 2-octadecanoyl-sn-glycerol 3-phosphate -> H+ + Glycerol-3-phosphate + ocdca | cytosol | 3.1.1.5 | - | -
rxn08823: Lysophospholipase L2 (2-acylglycerophosphotidate, n-C18:1) | H2O + 2-octadec-11-enoyl-sn-glycerol 3-phosphate -> H+ + Glycerol-3-phosphate + octadecenoate | cytosol | 3.1.1.5 | - | -
rxn08838: Lysophospholipase L2 (2-acylglycerophosphoethanolamine, n-C12:0) | H2O + 2-Acyl-sn-glycero-3-phosphoethanolamine dodecanoyl -> H+ + Glycerophosphoethanolamine + ddca | cytosol | 3.1.1.5 | - | -
rxn08839: Lysophospholipase L2 (2-acylglycerophosphoethanolamine, n-C14:0) | H2O + 2-Acyl-sn-glycero-3-phosphoethanolamine tetradecanoyl -> H+ + Glycerophosphoethanolamine + Myristic acid | cytosol | 3.1.1.5 | - | -
rxn08840: Lysophospholipase L2 (2-acylglycerophosphoethanolamine, n-C14:1) | H2O + 2-Acyl-sn-glycero-3-phosphoethanolamine tetradec-7-enoyl -> H+ + Glycerophosphoethanolamine + tetradecenoate | cytosol | 3.1.1.5 | - | -
rxn08841: Lysophospholipase L2 (2-acylglycerophosphoethanolamine, n-C16:0) | H2O + 2-Acyl-sn-glycero-3-phosphoethanolamine (n-C16:0) -> H+ + Palmitate + Glycerophosphoethanolamine | cytosol | 3.1.1.5 | - | -
rxn08842: Lysophospholipase L2 (2-acylglycerophosphoethanolamine, n-C16:1) | H2O + 2-Acyl-sn-glycero-3-phosphoethanolamine hexadec-9-enoyl -> H+ + Glycerophosphoethanolamine + hexadecenoate | cytosol | 3.1.1.5 | - | -
rxn08843: Lysophospholipase L2 (2-acylglycerophosphoethanolamine, n-C18:0) | H2O + 2-Acyl-sn-glycero-3-phosphoethanolamine (n-C18:0) -> H+ + Glycerophosphoethanolamine + ocdca | cytosol | 3.1.1.5 | - | -
rxn08844: Lysophospholipase L2 (2-acylglycerophosphoethanolamine, n-C18:1) | H2O + 2-Acyl-sn-glycero-3-phosphoethanolamine octadec-11-enoyl -> H+ + Glycerophosphoethanolamine + octadecenoate | cytosol | 3.1.1.5 | - | -
rxn08845: Lysophospholipase L2 (2-acylglycerophosphoglycerol, n-C12:0) | H2O + 2-Acyl-sn-glycero-3-phosphoglycerol dodecanoyl -> H+ + ddca + Glycerophosphoglycerol | cytosol | 3.1.1.5 | - | -
rxn08846: Lysophospholipase L2 (2-acylglycerophosphoglycerol, n-C14:0) | H2O + 2-Acyl-sn-glycero-3-phosphoglycerol tetradecanoyl -> H+ + Glycerophosphoglycerol + Myristic acid | cytosol | 3.1.1.5 | - | -
rxn08847: Lysophospholipase L2 (2-acylglycerophosphoglycerol, n-C14:1) | H2O + 2-Acyl-sn-glycero-3-phosphoglycerol tetradec-7-enoyl -> H+ + Glycerophosphoglycerol + tetradecenoate | cytosol | 3.1.1.5 | - | -
rxn08848: Lysophospholipase L2 (2-acylglycerophosphoglycerol, n-C16:0) | H2O + 2-Acyl-sn-glycero-3-phosphoglycerol hexadecanoyl -> H+ + Palmitate + Glycerophosphoglycerol | cytosol | 3.1.1.5 | - | -
rxn08849: Lysophospholipase L2 (2-acylglycerophosphoglycerol, n-C16:1) | H2O + 2-Acyl-sn-glycero-3-phosphoglycerol hexadec-9-enoyl -> H+ + Glycerophosphoglycerol + hexadecenoate | cytosol | 3.1.1.5 | - | -
rxn08850: Lysophospholipase L2 (2-acylglycerophosphoglycerol, n-C18:0) | H2O + 2-Acyl-sn-glycero-3-phosphoglycerol octadecanoyl -> H+ + ocdca + Glycerophosphoglycerol | cytosol | 3.1.1.5 | - | -
rxn08851: Lysophospholipase L2 (2-acylglycerophosphoglycerol, n-C18:1) | H2O + 2-Acyl-sn-glycero-3-phosphoglycerol octadec-11-enoyl -> H+ + Glycerophosphoglycerol + octadecenoate | cytosol | 3.1.1.5 | - | -
rxn08857: Lysyl-tRNA synthetase | ATP + L-Lysine + H+ + tRNA(Lys) -> PPi + AMP + L-Lysine-tRNA (Lys) | cytosol | 6.1.1.6 | - | -
rxn08926: murein L,D-carboxypeptidase (murein5px4p) (periplasm) | H2O + two disacharide linked murein units, pentapeptide crosslinked tetrapeptide (A2pm->D-ala) (middle of chain) <-> Ala-Ala + two disacharide linked murein units, tripeptide crosslinked tetrapeptide (A2pm->D-ala) (middle of chain) | cytosol | 3.4.17.13 | - | -
rxn08928: murein L,D-carboxypeptidase (murein5p5p) (periplasm) | H2O + two linked disacharide pentapeptide murein units (uncrosslinked, middle of chain) <-> Ala-Ala + two linked disacharide pentapeptide and tripeptide murein units (uncrosslinked, middle of chain) | cytosol | 3.4.17.13 | - | -
rxn09010: 5'-nucleotidase (dIMP) | H2O + dIMP -> Phosphate + H+ + Deoxyinosine | cytosol | 3.1.3.5 | - | -
rxn09176: polyphosphate kinase | ATP + Phosphate + H+ <-> ADP + PPi | cytosol | 2.7.4.1 | - | -
rxn09197: Phosphatidylserine decarboxylase (n-C12:0) | 2 H+ + phosphatidylserine didodecanoyl <-> CO2 + phosphatidylethanolamine didodecanoyl | cytosol | 4.1.1.65 | - | -
rxn09198: Phosphatidylserine decarboxylase (n-C14:0) | 2 H+ + phosphatidylserine ditetradecanoyl <-> CO2 + phosphatidylethanolamine ditetradecanoyl | cytosol | 4.1.1.65 | - | -
rxn09199: Phosphatidylserine decarboxylase (n-C14:1) | 2 H+ + phosphatidylserine ditetradec-7-enoyl <-> CO2 + phosphatidylethanolamine ditetradec-7-enoyl | cytosol | 4.1.1.65 | - | -
rxn09200: Phosphatidylserine decarboxylase (n-C16:0) | 2 H+ + phosphatidylserine dihexadecanoyl <-> CO2 + phosphatidylethanolamine dihexadecanoyl | cytosol | 4.1.1.65 | - | -
rxn09201: Phosphatidylserine decarboxylase (n-C16:1) | 2 H+ + phosphatidylserine dihexadec-9-enoyl <-> CO2 + phosphatidylethanolamine dihexadec-9enoyl | cytosol | 4.1.1.65 | - | -
rxn09202: Phosphatidylserine decarboxylase (n-C18:0) | 2 H+ + phosphatidylserine dioctadecanoyl <-> CO2 + phosphatidylethanolamine dioctadecanoyl | cytosol | 4.1.1.65 | - | -
rxn09203: Phosphatidylserine decarboxylase (n-C18:1) | 2 H+ + phosphatidylserine dioctadec-11-enoyl <-> CO2 + phosphatidylethanolamine dioctadec-11-enoyl | cytosol | 4.1.1.65 | - | -
rxn09341: UDP-N-acetyl-D-glucosamine pyrophosphohydrolase (periplasm) | H2O + UDP-N-acetylglucosamine -> UMP + N-Acetyl-D-glucosamine1-phosphate | cytosol | 3.6.1.45 | - | -
rxn09348: UDPgalactose pyrophosphohydrolase | H2O + UDP-galactose -> UMP + D-Galactose 1-phosphate | cytosol | 3.6.1.45 | - | -
rxn09355: UDP-D-glucuronate pyrophosphohydrolase (periplasm) | H2O + UDPglucuronate -> UMP + D-Glucuronate 1-phosphate | cytosol | 3.6.1.45 | - | -
rxn09399: 1,4-alpha-glucan branching enzyme | Amylose <-> Glycogen | cytosol | 2.4.1.18 | - | -
rxn05740: cpd00155 phosphorylase | Phosphate + H+ + Glycogen <-> Glucose-1-phosphate + glycogen(n-1) | cytosol | 2.4.1.1 | - | -
rxn10363: glycogen phosphorylase | Phosphate + H+ + branching glycogen <-> Glucose-1-phosphate + glycogen(n-1)branch | cytosol | 2.4.1.1 | - | -
rxn08615: glycogen synthase (ADPGlc) | ADPglucose + glycogen(n-1) <-> ADP + Glycogen | cytosol | 2.4.1.21 | - | -
rxn08605: 1,4-alpha-glucan branching enzyme (glycogen -> bglycogen) | Glycogen <-> branching glycogen | cytosol | 2.4.1.18 | - | -
rxn09412: glutamate-5-semialdehyde dehydrogenase | NADH + L-Glutamyl 5-phosphate <-> NAD + Phosphate + L-Glutamate5-semialdehyde | cytosol | 1.2.1.41 | - | -
rxn09445: fatty-acid--CoA ligase (n-C26:0), peroxisomal | ATP + CoA + H+ + hexacosanoate -> PPi + AMP + Hexacosanoyl-CoA | cytosol | 6.2.1.3 | - | -
rxn09446: fatty-acid--CoA ligase (n-C24:0), peroxisomal | ATP + CoA + H+ + tetracosanoate -> PPi + AMP + Lignoceroyl-CoA | cytosol | 6.2.1.3 | - | -
rxn09447: fatty-acid--CoA ligase (octadecynoate) | ATP + CoA + H+ + octadecynoate -> PPi + AMP + Octadecynoyl-CoA | cytosol | 6.2.1.3 | - | -
rxn09531: biotin synthase | S + Dethiobiotin -> 2 H+ + BIOT | cytosol | 2.8.1.6 | - | -
rxn09633: 4-amino-5-hydroxymethyl-2-methylpyrimidine synthetase | AIR -> Phosphate + Glycolaldehyde + Toxopyrimidine | cytosol | - | - | -
rxn09889: dihydroxy-acid dehydratase (2,3-dihydroxy-3-methylpentanoate) | 2,3-Dihydroxy-3-methylvalerate -> H2O + (R)-2-Oxo-3-methylpentanoate | cytosol | 4.2.1.9 | - | -
rxn09952: alpha-amylase | Starch <-> Dextrin | cytosol | 3.2.1.1 | - | -
rxn09995: xylan 1,4-beta-xylosidase | H2O + 1,4-beta-D-Xylan <-> Xylose | cytosol | 3.2.1.37 | - | -
rxn10019: fatty-acid--CoA ligase (Iso-C16:1) | ATP + CoA + Fatty acid (Iso-C16:1) -> PPi + AMP + Iso-C16:1 CoA | cytosol | 6.2.1.3 | - | -
rxn10020: fatty-acid--CoA ligase (anteiso-C17:1) | ATP + CoA + Fatty acid (Anteiso-C17:1) -> PPi + AMP + Anteiso-C17:1 CoA | cytosol | 6.2.1.3 | - | -
rxn10021: fatty-acid--CoA ligase (Iso-C17:1) | ATP + CoA + Fatty acid (Iso-C17:1) -> PPi + AMP + Iso-C17:1 CoA | cytosol | 6.2.1.3 | - | -
rxn10054: dCMP deaminase (CMP) | H2O + CMP + H+ -> NH3 + UMP | cytosol | 3.5.4.12 | - | -
rxn10056: NAD kinase (GTP) | NAD + GTP -> NADP + GDP | cytosol | 2.7.1.23 | - | -
rxn10058: NAD kinase (dGTP) | NAD + dGTP -> NADP + dGDP | cytosol | 2.7.1.23 | - | -
rxn10060: NAD kinase (dTTP) | NAD + TTP -> NADP + dTDP | cytosol | 2.7.1.23 | - | -
rxn10110: Phosphatidylserine decarboxylase (Ecoli) | H+ + phosphatidylserine (Ecoli) -> CO2 + Phosphatidylethanolamine (Ecoli) | cytosol | 4.1.1.65 | - | -
rxn10232: isoheptadecanoyl-phosphatidylserine decarboxylase | CO2 + Diisoheptadecanoylphosphatidylethanolamine -> 2 H+ + Diisoheptadecanoylphosphatidylserine | cytosol | 4.1.1.65 | - | -
rxn10233: anteisoheptadecanoyl-phosphatidylserine decarboxylase | CO2 + Dianteisoheptadecanoylphosphatidylethanolamine -> 2 H+ + Dianteisoheptadecanoylphosphatidylserine | cytosol | 4.1.1.65 | - | -
rxn10234: isotetradecanoyl-phosphatidylserine decarboxylase | CO2 + Diisotetradecanoylphosphatidylethanolamine -> 2 H+ + Diisotetradecanoylphosphatidylserine | cytosol | 4.1.1.65 | - | -
rxn10235: isopentadecanoyl-phosphatidylserine decarboxylase | CO2 + Diisopentadecanoylphosphatidylethanolamine -> 2 H+ + Diisopentadecanoylphosphatidylserine | cytosol | 4.1.1.65 | - | -
rxn10236: anteisopentadecanoyl-phosphatidylserine decarboxylase | CO2 + Dianteisopentadecanoylphosphatidylethanolamine -> 2 H+ + Dianteisopentadecanoylphosphatidylserine | cytosol | 4.1.1.65 | - | -
rxn10237: isohexadecanoyl-phosphatidylserine decarboxylase | CO2 + Diisohexadecanoylphosphatidylethanolamine -> 2 H+ + Diisohexadecanoylphosphatidylserine | cytosol | 4.1.1.65 | - | -
rxn10404: fatty-acid--CoA ligase (Iso-C14:0) | ATP + CoA + H+ + fa1 -> PPi + AMP + Iso-C14:0 CoA | cytosol | 6.2.1.3 | - | -
rxn10405: fatty-acid--CoA ligase (anteiso-C15:0) | ATP + CoA + H+ + fa4 -> PPi + AMP + Anteiso-C15:0 CoA | cytosol | 6.2.1.3 | - | -
rxn10406: fatty-acid--CoA ligase (Iso-C15:0) | ATP + CoA + H+ + fa3 -> PPi + AMP + Iso-C15:0 CoA | cytosol | 6.2.1.3 | - | -
rxn10407: fatty-acid--CoA ligase (Iso-C16:0) | ATP + CoA + H+ + fa6 -> PPi + AMP + Iso-C16:0 CoA | cytosol | 6.2.1.3 | - | -
rxn10408: fatty-acid--CoA ligase (anteiso-C17:0) | ATP + CoA + H+ + fa12 -> PPi + AMP + Anteiso-C17:0 CoA | cytosol | 6.2.1.3 | - | -
rxn10409: fatty-acid--CoA ligase (Iso-C17:0) | ATP + CoA + H+ + fa11 -> PPi + AMP + Iso-C17:0 CoA | cytosol | 6.2.1.3 | - | -
rxn11599 | H2O + Penicillin G -> H+ + Benzylpenicilloic acid | cytosol | 3.5.2.6 | - | -
rxn12218: ferrochelatase | Fe2+ + Protoporphyrin <-> Heme + 2 H+ | cytosol | - | - | -
rxn13420: 3-Hydroxybutyryl-CoA-hydratase | H2O + Crotonyl-CoA <-> 3-Hydroxybutyryl-CoA | cytosol | - | - | -
rxn13421: 3-Hydroxybutyryl-CoA-reductase | NAD + 3-Hydroxybutyryl-CoA <-> NADH + H+ + Acetoacetyl-CoA | cytosol | - | - | -
rxn13705: ferredoxin-NADP reductase | NADP + H+ + ferrodoxin (reduced form 4:2) <-> NADPH + ferrodoxin (oxidized form 4:2) | cytosol | 1.18.1.2 | - | -
rxn13741: proline oxidase | L-Proline + Ubiquinone-8 -> H+ + 1-Pyrroline-5-carboxylate + Ubiquinol-8 | cytosol | 1.5.1.2 | - | -
rxn13936: Peptidoglycan subunit synthesis | 2 Undecaprenyl-diphospho-N-acetylmuramoyl--N-acetylglucosamine-L-ala-D-glu-meso-2-6-diaminopimeloyl-D-ala-D-ala -> 2 H+ + 2 Bactoprenyl diphosphate + two linked disacharide pentapeptide murein units (uncrosslinked, middle of chain) | cytosol | - | - | -
rxn14132: [enzyme]-S-sulfanylcysteine:tRNA-uridine sulfurtransferase(ATP-hydrolysing) | ATP + tRNA uridine + C15812 <-> PPi + AMP + C15811 + tRNA containing s2U | cytosol | 2.8.1.4 | - | -
rxn01210: 10-Formyltetrahydrofolate:L-glutamate ligase (ADP-forming) | ATP + L-Glutamate + 10-Formyltetrahydrofolate -> ADP + Phosphate + H+ + 10-Formyl-THF-L-glutamate | cytosol | 6.3.2.12, 6.3.2.17 | - | -
rxn06882: 10-Formyltetrahydrofolyl L-glutamate:L-glutamate gamma-ligase | ATP + L-Glutamate + 10-Formyl-THF-L-glutamate -> ADP + Phosphate + H+ + 10-Formyl-THF-polyglutamate | cytosol | 6.3.2.17 | - | -
rxn02339: 4-Hydroxy-L-glutamate:2-oxoglutarate aminotransferase | 2-Oxoglutarate + 4-Hydroxy-L-glutamate <-> L-Glutamate + 4-Hydroxy-2-oxoglutarate | cytosol | 2.6.1.23, 2.6.1.1 | - | -
rxn05760: L-Glutamate:ferredoxin oxidoreductase (transaminating) | 2 L-Glutamate + Oxidizedferredoxin <-> 2-Oxoglutarate + L-Glutamine + 2 H+ + Reducedferredoxin | cytosol | 1.4.7.1 | - | -
rxn05794: Oxalosuccinate:NADP+ oxidoreductase (decarboxylating) | NADPH + CO2 + 2-Oxoglutarate -> NADP + 2 H+ + Oxalosuccinate | cytosol | 1.1.1.42 | - | -
rxn05939: 2-oxoglutarate synthase (rev) | CO2 + H+ + Succinyl-CoA + Reducedferredoxin <-> CoA + 2-Oxoglutarate + Oxidizedferredoxin | cytosol | 1.2.7.3 | - | -
rxn11732 | NADH + 2-Oxoglutarate + H+ -> NAD + 2-Hydroxyglutarate | cytosol | 1.1.1.95 | - | -
rxn05759: Reduced ferredoxin:H+ oxidoreductase | 2 Oxidizedferredoxin + H2 -> 2 H+ + 2 Reducedferredoxin | cytosol | 1.12.7.2 | - | -
rxn05937: Ferredoxin:NADP+ oxidoreductase | NADP + H+ + Reducedferredoxin <-> NADPH + Oxidizedferredoxin | cytosol | 1.18.1.2 | - | -
rxn07193: 3-(indol-3-yl)pyruvate:ferredoxin oxidoreductase | CO2 + H+ + S-2-(Indol-3-yl)acetyl-CoA + Reducedferredoxin -> CoA + Indolepyruvate + Oxidizedferredoxin | cytosol | 1.2.7.8 | - | -